Carbamoyl-phosphate synthase [ammonia], mitochondrial (Cps1, UniProt P07756)

Organism: Rattus norvegicus
EC: 6.3.4.16

Function:
Involved in the urea cycle of ureotelic animals where the enzyme plays an important role in removing excess ammonia from the cell.

Reactions catalysed:
2 Adenosine triphosphate + Ammonia + Carbon dioxide + Water => 2 Adenosine diphosphate + Phosphoric acid + Carbamoyl phosphate